MapMan bin: Photosynthesis > photophosphorylation > chlororespiration
Species: Zoysia japonica ssp. nagirizaki
Database: MapMan bin assignment (PLAZA 5.0)
Identifier: 1.1.8
Parent bin: Photosynthesis > photophosphorylation
Child terms with annotated genes: Photosynthesis > photophosphorylation > chlororespiration > NADH dehydrogenase-like (NDH) complex (37)

Photosynthesis > photophosphorylation > chlororespiration > NADH dehydrogenase-like (NDH) complex (37):
Zjn_sc00063.1.g01220.1.am.mkhc, Zjn_sc00004.1.g11040.1.am.mk, Zjn_sc00004.1.g04820.1.sm.mk, Zjn_sc00002.1.g16820.1.sm.mk, Zjn_sc00038.1.g00160.1.am.mkhc, Zjn_sc00058.1.g01810.1.cf.mkhc, Zjn_sc00207.1.g00150.1.am.mk, Zjn_sc00001.1.g04050.1.sm.mkhc, Zjn_sc00104.1.g00190.1.am.mk, Zjn_sc00018.1.g06980.1.sm.mkhc, Zjn_sc00034.1.g00660.1.sm.mkhc, Zjn_sc00014.1.g04120.1.sm.mkhc, Zjn_sc00044.1.g01450.1.sm.mk, Zjn_sc00022.1.g01510.1.sm.mkhc, Zjn_sc00022.1.g01070.1.sm.mk, Zjn_sc00535.1.g00020.1.sm.mk, Zjn_sc00064.1.g01500.1.sm.mk, Zjn_sc00002.1.g03350.1.am.mk, Zjn_sc00009.1.g10990.1.am.mk, Zjn_sc00050.1.g03160.1.sm.mkhc, Zjn_sc00020.1.g00170.1.am.mk, Zjn_sc00121.1.g00550.1.sm.mkhc, Zjn_sc00007.1.g04970.1.am.mk, Zjn_sc00109.1.g00050.1.am.mk, Zjn_sc00009.1.g01790.1.sm.mkhc,
Zjn_sc00003.1.g11850.1.sm.mk, Zjn_sc00147.1.g00050.1.am.mk, Zjn_sc00535.1.g00030.1.sm.mkhc, Zjn_sc00034.1.g05040.1.am.mk, Zjn_sc00045.1.g03260.1.sm.mk, Zjn_sc00034.1.g02290.1.am.mkhc, Zjn_sc00162.1.g00250.1.am.mk, Zjn_sc00076.1.g00030.1.am.mk, Zjn_sc00071.1.g03070.1.am.mk, Zjn_sc00056.1.g03590.1.sm.mkhc, Zjn_sc00002.1.g13950.1.am.mk, Zjn_sc00004.1.g05720.1.am.mk
